Organism: Candidatus Pelagisphaera phototrophica, genome GCF_014529625.1 (Verrucomicrobiota); 6 of 7 orthologous groups of one pathway present.

- PncA, Ureidoacrylate amidohydrolase (COG1335; EC 3.5.1.110): GA004_RS06030 (WP_283396410.1, 309 aa)
- RidA, Enamine deaminase RidA (COG0251; EC 3.5.99.10): GA004_RS07440 (WP_283396691.1, 155 aa), GA004_RS10645 (WP_283393842.1, 129 aa)
- NfnB, Malonic semialdehyde reductase (COG0778; EC 1.1.1.298): GA004_RS02175 (WP_283395652.1, 187 aa), GA004_RS05810 (WP_283396366.1, 216 aa), GA004_RS16945 (WP_283395062.1, 212 aa)
- YdfG, 3-hydroxy acid dehydrogenase (COG4221; 1.1.1.298;EC 1.1.1.381): GA004_RS10700 (WP_283393853.1, 224 aa)
- RutF, NADH-flavin reductase (COG1853; EC 1.5.1.42): GA004_RS10445 (WP_283393804.1, 218 aa)
- UraA, Xanthine/uracil permease (COG2233): GA004_RS13655 (WP_283394430.1, 442 aa)
Not found in this genome: SsuD (COG2141)

Pathway or system: Pyrimidine degradation.
